MapMan bin: Phytohormone action > salicylic acid > conjugation and degradation > salicylic acid 3-hydroxylase (DLO)
Species: Lolium perenne
Database: MapMan bin assignment (PLAZA 5.0)
Identifier: 11.8.3.4
Parent bin: Phytohormone action > salicylic acid > conjugation and degradation

Genes assigned to this bin (1):
- V3.Lp_chr2_0G19788
